Organism: Acidihalobacter prosperus. Proteins placed by automatic annotation (unreviewed entries).

Member: 3-deoxy-8-phosphooctulonate synthase (EC 2.5.1.55). Genes: kdsA (Thpro_020376, A0A1A6C7Y2)
  D-arabinose 5-phosphate + phosphoenolpyruvate + H2O = 3-deoxy-alpha-D-manno-2-octulosonate-8-phosphate + phosphate [RHEA:14053]
Member: Kdo2-lipid IVA acyltransferase (EC 2.3.1.241). Genes: lpxL (Thpro_021940, A0A1A6C4X4)
  an alpha-Kdo-(2->4)-alpha-Kdo-(2->6)-lipid IVA + a fatty acyl-[ACP] = an alpha-Kdo-(2->4)-alpha-Kdo-(2->6)-(acyl)-lipid IVA + holo-[ACP] [RHEA:69396]

Pathway: lipopolysaccharide biosynthesis (bacterial outer membrane biogenesis) in Acidihalobacter prosperus.
